EMBL GEMs Clostridium taeniosporum 1 k: Lipids
Organism: Clostridium taeniosporum 1 k
5 reactions and 2 genes.
The model file names no subsystems; reactions are grouped by the subsystem or pathway that their identifiers have in BiGG, VMH, KEGG or MetaCyc, so a group may be only a fragment of its pathway.

1. Acetyl CoA C acyltransferase  decanoyl CoA, EC 2.3.1.16
   Acetyl-CoA + Decanoyl CoA <-> 3-Oxododecanoyl-CoA + CoA  (cytosol)

2. Acetyl CoA C acyltransferase  dodecanoyl CoA
   Acetyl-CoA + Dodecanoyl CoA n C120CoA <-> 3-Oxotetradecanoyl-CoA + CoA  (cytosol)

3. Acyl CoA dehydrogenase  2 methylbutnoyl CoA, EC 1.3.99.2
   O2 + 2 2-Methylbutanoyl-CoA -> 2 H2O + 2 Trans-2-Methylbut-2-enoyl-CoA  (cytosol)

4. Acyl CoA dehydrogenase  decanoyl CoA, EC 1.1.1, 1.3.99.3
   NAD+ + Decanoyl CoA <-> Trans-Dec-2-enoyl-CoA + H+ + NADH  (cytosol)
   Genes: WP_069678678.1 or WP_084023844.1

5. Acyl CoA dehydrogenase  dodecanoyl CoA
   NAD+ + Dodecanoyl CoA n C120CoA <-> H+ + NADH + Trans Dodec 2 enoyl CoA  (cytosol)
   Genes: WP_069678678.1 or WP_084023844.1